Organism: Zoysia japonica ssp. nagirizaki
Source: MapMan bin assignment (PLAZA 5.0)

Medium-chain acyl-ACP synthetase (1):
Zjn_sc00013.1.g09870.1.am.mkhc

MapMan bin: Lipid metabolism > fatty acid biosynthesis > plastidial fatty acid synthase (ptFAS) system > elongation of exogenous fatty acid chains
Identifier: 5.1.4.6
Parent bin: Lipid metabolism > fatty acid biosynthesis > plastidial fatty acid synthase (ptFAS) system
Child terms with annotated genes: Lipid metabolism > fatty acid biosynthesis > plastidial fatty acid synthase (ptFAS) system > elongation of exogenous fatty acid chains > medium-chain acyl-ACP synthetase (1)
